Organism: Digitaria exilis

Inferred computationally, by protein orthology, from the curated rice pathway; names of forms and residue numbers follow that pathway's proteins.

Steps:

Step 1: ent-2alpha-hydroxyisokaurene biosynthesis
Equation: NADPH + O2 + ent-isokaurene → H2O + NADP+ + ent-2α-hydroxyisokaurene
Compartment: plastid stroma
Catalysed by: Homologues of ent-isokaurene C2-hydroxylase [plastid membrane], ent-isokaurene C2-hydroxylase activity (EC 1.14.14.76)
Where:
  ent-2α-hydroxyisokaurene = 2beta-hydroxy-ent-isokaurene
  Homologues of ent-isokaurene C2-hydroxylase = any of Dexi3A01G0005100, Dexi3B01G0032730, Dexi3A01G0031260, Dexi9B01G0021810, Dexi9A01G0022390, Dexi3B01G0005120, Dexi9B01G0021800

Members (7): Dexi3A01G0005100, Dexi3A01G0031260, Dexi3B01G0005120, Dexi3B01G0032730, Dexi9A01G0022390, Dexi9B01G0021800, Dexi9B01G0021810

These steps make up the pathway: Oryzalide A biosynthesis
Plant Reactome R-DEX-9610720; GO: diterpene phytoalexin biosynthetic process (GO:0051502)

Parent pathway: Secondary metabolism